FAD biosynthesis in Blastococcus xanthinilyticus

Class: Cofactor biosynthesis. Proteins placed by automatic annotation (unreviewed entries).

Sub-pathway: FAD from FMN
Step 1 of 1: FAD synthase (EC 2.7.7.2); riboflavin kinase (EC 2.7.1.26). Genes: BD833_1197 (A0A5S5CLW9)
  FMN + ATP + H(+) = FAD + diphosphate [RHEA:17237]
  riboflavin + ATP = FMN + ADP + H(+) [RHEA:14357]
